One subsystem of phaeogem Chordaria linearis, a genome-scale metabolic model of Chordaria linearis: 5 reactions and 30 genes.

reaction | equation | compartment | EC | gene rule | PMID
1-phosphatidyl-1D-myo-inositol-4,5-bisphosphate inositoltrisphosphohydrolase | a 1-phosphatidyl-1D-myo-inositol 4,5-bisphosphate + H2O => a 1,2-diacyl-sn-glycerol + D-myo-inositol (1,4,5)-trisphosphate + H+ | cytosol | - | (C_linearis_contig76_15236_1) or (C_linearis_contig31_8270_1) or (C_linearis_contig3_7904_1) or (C_linearis_contig75_15088_1) | -
N-acylphosphatidylethanolamine-specific phospholipase D | a phosphatidylcholine + H2O => a phosphatidate + choline + H+ | cytosol | - | (C_linearis_contig21_5345_1) or (C_linearis_contig35_9028_1) | -
phosphatidylcholine 1-acylhydrolase | a phosphatidylcholine + H2O => a 1-lysophosphatidylcholine + a fatty acid + H+ | cytosol | - | (C_linearis_contig49_11433_1) or (C_linearis_contig11_1185_1) or (C_linearis_contig67_14020_1) or (C_linearis_contig96_17029_1) or (C_linearis_contig76_15159_1) or (C_linearis_contig80_15902_1) | -
phospholipase A2 | a phosphatidylcholine + H2O => a 2-lysophosphatidylcholine + a fatty acid + H+ | cytosol | - | (C_linearis_contig23_5829_1) or (C_linearis_contig122_2092_1) or (C_linearis_contig72_14881_1) or (C_linearis_contig3_7506_1) or (C_linearis_contig86_16223_1) or (C_linearis_contig46_11003_1) or (C_linearis_contig15_3261_1) or (C_linearis_contig25_6386_1) or (C_linearis_contig95_16971_1) or (C_linearis_contig12_1828_1 and C_linearis_contig12_1827_1) or (C_linearis_contig1_185_1 and C_linearis_contig1_187_1) or (C_linearis_contig1_185_1) or (C_linearis_contig76_15159_1) or (C_linearis_contig3_7728_1) or (C_linearis_contig102_770_1) or (C_linearis_contig32_8505_1) | -
phospholipase C | a phosphatidylcholine + H2O => a 1,2-diacyl-sn-glycerol + phosphocholine + H+ | cytosol | - | (C_linearis_contig81_15946_1) or (C_linearis_contig26_6542_1) or (C_linearis_contig3_7904_1) | -

Subsystem: phospholipases